EMBL GEMs Thalassobius aestuarii DSM 15283: Lipids
Organism: Thalassobius aestuarii DSM 15283
6 reactions and 5 genes.
The model file names no subsystems; reactions are grouped by the subsystem or pathway that their identifiers have in BiGG, VMH, KEGG or MetaCyc, so a group may be only a fragment of its pathway.

1. Acetyl CoA C acyltransferase  decanoyl CoA (ACACT5r_1), EC 2.3.1.16
   Acetyl-CoA + Decanoyl CoA <=> 3-Oxododecanoyl-CoA + CoA  (cytosol)

2. Acetyl CoA C acyltransferase  dodecanoyl CoA (ACACT6r_1)
   Acetyl-CoA + Dodecanoyl CoA n C120CoA <=> 3-Oxotetradecanoyl-CoA + CoA  (cytosol)

3. Acyl CoA dehydrogenase  2 methylbutnoyl CoA (ACOAD20), EC 1.3.99.2
   O2 + 2 2-Methylbutanoyl-CoA => 2 H2O + 2 Trans-2-Methylbut-2-enoyl-CoA  (cytosol)
   Genes: WP_093091777.1

4. Acyl CoA dehydrogenase  decanoyl CoA (ACOAD4_1), EC 1.1.1, 1.3.99.3
   NAD+ + Decanoyl CoA <=> Trans-Dec-2-enoyl-CoA + H+ + NADH  (cytosol)
   Genes: WP_093094392.1 or WP_093096221.1

5. Acyl CoA dehydrogenase  dodecanoyl CoA (ACOAD5_1)
   NAD+ + Dodecanoyl CoA n C120CoA <=> H+ + NADH + Trans Dodec 2 enoyl CoA  (cytosol)
   Genes: WP_093094392.1 or WP_093096221.1

6. B-ketoacyl synthetase (n-C14:0) (KAS2), EC 2.3.1.41
   Acetyl-CoA + 17 H+ + 6 Malonyl-CoA + 12 NADPH => 6 CO2 + 7 CoA + 5 H2O + 12 NADP+ + Tetradecanoate (n-C14:0)  (cytosol)
   Genes: WP_093094004.1 and WP_093094220.1